Organism: Skermanella stibiiresistens SB22. Proteins placed by automatic annotation (unreviewed entries).

Sub-pathway: L-valine from pyruvate
Step 1 of 4: acetolactate synthase (EC 2.2.1.6). Genes: N825_28615 (W9H5X6), N825_28610 (W9HC57)
  2 pyruvate + H(+) = (2S)-2-acetolactate + CO2 [RHEA:25249]
Step 2 of 4: ketol-acid reductoisomerase (NADP(+)) (EC 1.1.1.86); ketol-acid reductoisomerase [NAD(P)(+)] (EC 1.1.1.383). Genes: ilvC (N825_28605, W9H9T4)
  (2R)-2,3-dihydroxy-3-methylbutanoate + NADP(+) = (2S)-2-acetolactate + NADPH + H(+) [RHEA:22068]
  (2R,3R)-2,3-dihydroxy-3-methylpentanoate + NADP(+) = (S)-2-ethyl-2-hydroxy-3-oxobutanoate + NADPH + H(+) [RHEA:13493]
Step 3 of 4: dihydroxy-acid dehydratase (EC 4.2.1.9). Genes: ilvD (N825_16140, W9GZP6), ilvD (N825_20340, W9HED0)
  (2R,3R)-2,3-dihydroxy-3-methylpentanoate = (S)-3-methyl-2-oxopentanoate + H2O [RHEA:27694]
  (2R)-2,3-dihydroxy-3-methylbutanoate = 3-methyl-2-oxobutanoate + H2O [RHEA:24809]
Step 4 of 4: branched-chain-amino-acid transaminase (EC 2.6.1.42). Genes: ilvE (N825_31190, W9H8Z6)
  L-leucine + 2-oxoglutarate = 4-methyl-2-oxopentanoate + L-glutamate [RHEA:18321]
  L-valine + 2-oxoglutarate = 3-methyl-2-oxobutanoate + L-glutamate [RHEA:24813]
  L-isoleucine + 2-oxoglutarate = (S)-3-methyl-2-oxopentanoate + L-glutamate [RHEA:24801]

Pathway: L-valine biosynthesis (amino-acid biosynthesis) in Skermanella stibiiresistens SB22.
